Valine, leucine and isoleucine degradation in Paraburkholderia rhizoxinica HKI 454
Subsystem of EMBL GEMs Paraburkholderia rhizoxinica HKI 454, a genome-scale metabolic model of Paraburkholderia rhizoxinica HKI 454. It holds 5 reactions and 3 genes.
The model file names no subsystems; reactions are grouped by the subsystem or pathway that their identifiers have in BiGG, VMH, KEGG or MetaCyc, so a group may be only a fragment of its pathway.

- H2O + 2-Methylprop-2-enoyl-CoA -> (S)-3-Hydroxyisobutyryl-CoA in the cytosol. 3-hydroxyacyl-CoA dehydratase (3-hydroxyisobutyryl-CoA) (mitochondria) (EC 4.2.1.17), no gene assigned.
- H2O + Trans-2-Methylbut-2-enoyl-CoA <-> (S)-3-Hydroxy-2-methylbutyryl-CoA in the cytosol. 2 Methylprop 2 enoyl CoA  2 Methylbut 2 enoyl CoA (EC 4.2.1.17), encoded by WP_013436447.1.
- NAD+ + (S)-3-Hydroxy-2-methylbutyryl-CoA <-> H+ + NADH + 2-Methyl-3-acetoacetyl-CoA in the cytosol. 3 hydroxyacyl CoA dehydrogenase  2 Methylacetoacetyl CoA (EC 1.1.1.35), no gene assigned.
- CoA + 2-Methyl-3-acetoacetyl-CoA -> Acetyl-CoA + Propanoyl-CoA in the cytosol. 2-Methylacetyl-CoA thiolase (EC 2.3.1.9), encoded by WP_013435122.1 or WP_013436300.1.
- (S)-3-Methyl-2-oxopentanoate + CoA + NAD+ -> CO2 + NADH + 2-Methylbutanoyl-CoA in the cytosol. 2-oxoisovalerate dehydrogenase (acylating; 3-methyl-2-oxopentanoate) (EC 1.2.1.25), no gene assigned.